Gut microbiome atlas model msp_0790: Inositol phosphate metabolism
Organism: unclassified Clostridiales 4 (metagenomic species pangenome msp_0790)
4 reactions.
The model file names no subsystems; reactions are grouped by the subsystem or pathway that their identifiers have in BiGG, VMH, KEGG or MetaCyc, so a group may be only a fragment of its pathway.

1. myo-Inositol 1-phosphate phosphahydrolase, EC 3.1.3.25
   H2O + Inositol 1-phosphate -> Phosphate + H+ + L-Inositol  (cytosol)

2. myo-Inositol 4-phosphate phosphahydrolase, EC 3.1.3.25
   H2O + Inositol 4-phosphate -> Phosphate + H+ + L-Inositol  (cytosol)

3. 2,4,6/3,5-Pentahydroxycyclohexanone hydro-lyase, EC 4.2.1.44
   2-Inosose -> H2O + DKDI  (cytosol)

4. rxn12147, EC 3.7.1.-, 3.7.1.22
   H2O + DKDI -> H+ + 5-Deoxy glucuronic acid  (cytosol)